Sulfate activation for sulfonation

Organism: Amborella trichopoda
Source: Plant Reactome R-ATR-1119529; GO: 3'-phosphoadenosine 5'-phosphosulfate biosynthetic process (GO:0050428)

Inferred computationally, by protein orthology, from the curated rice pathway; names of forms and residue numbers follow that pathway's proteins.

Parent pathway: Inorganic nutrients metabolism

Steps:

Reaction 1: sulfate+ATP->diphosphate+adenosine 5'-phosphosulfate
Reaction: ATP + SO4(2-) → APS + diphosphate
Location: plastid stroma
Catalysed by: sulfate adenylyltransferase, sulfate adenylyltransferase (ATP) activity (EC 2.7.7.4)
Where:
  SO4(2-) = sulfate
  APS = 5'-adenylyl sulfate(2-)
  sulfate adenylyltransferase = any of APS1, Homologues of sulfate adenylyltransferase (LOC_OS04G02050.1)
  Homologues of sulfate adenylyltransferase (LOC_OS04G02050.1) = any of LOC18425886, AMTR_s00245p00019130

Members (3): AMTR_s00245p00019130, APS1, LOC18425886